Type V secretion system in Desulfurella acetivorans A63

Genome GCA_000517565.1 (Campylobacterota); 1 of 4 orthologous groups present.

- TamB, Autotransporter translocation and assembly protein TamB (COG2911): DESACE_07425 (AHF98113.1, 1082 aa)
Not found in this genome: FhaC (COG2831), Hia (COG5295), EstA (COG5571)
